Organism: Weissella ceti. Proteins placed by automatic annotation (unreviewed entries).

Sub-pathway: chorismate from D-erythrose 4-phosphate and phosphoenolpyruvate
Step 4 of 7: shikimate dehydrogenase (NADP(+)) (EC 1.1.1.25). Genes: aroE (WS74_0898, A0A075TZQ7)
  shikimate + NADP(+) = 3-dehydroshikimate + NADPH + H(+) [RHEA:17737]
Step 5 of 7: shikimate kinase (EC 2.7.1.71). Genes: aroK (WS74_0893, A0A075TZQ3)
  shikimate + ATP = 3-phosphoshikimate + ADP + H(+) [RHEA:13121]
Step 6 of 7: 3-phosphoshikimate 1-carboxyvinyltransferase (EC 2.5.1.19). Genes: aroA (WS74_0894, A0A088GGN8)
  3-phosphoshikimate + phosphoenolpyruvate = 5-O-(1-carboxyvinyl)-3-phosphoshikimate + phosphate [RHEA:21256]
Step 7 of 7: chorismate synthase (EC 4.2.3.5). Genes: aroC (WS74_0895, A0A075U0P8)
  5-O-(1-carboxyvinyl)-3-phosphoshikimate = chorismate + phosphate [RHEA:21020]

Pathway: chorismate biosynthesis (metabolic intermediate biosynthesis) in Weissella ceti.
